Valine, leucine and isoleucine biosynthesis in Haemophilus parahaemolyticus (metagenomic species pangenome msp_1801)
Subsystem of Gut microbiome atlas model msp_1801, a genome-scale metabolic model of Haemophilus parahaemolyticus (metagenomic species pangenome msp_1801). It holds 13 reactions.
The model file names no subsystems; reactions are grouped by the subsystem or pathway that their identifiers have in BiGG, VMH, KEGG or MetaCyc, so a group may be only a fragment of its pathway.

1. rxn00735, EC 1.1.1.85
   NADH + CO2 + 2-Oxobutyrate ⇌ NAD + D-erythro-3-Methylmalate  (cytosol)

2. rxn02751
   H2O + Citraconate ⇌ D-erythro-3-Methylmalate  (cytosol)

3. L-Valine:pyruvate aminotransferase, EC 2.6.1.66
   Pyruvate + L-Valine ⇌ L-Alanine + 3-Methyl-2-oxobutanoate  (cytosol)

4. 3-Carboxy-3-hydroxy-4-methylpentanoate 3-methyl-2-oxobutanoate-lyase, EC 2.3.3.13, 4.1.3.12
   H2O + Acetyl-CoA + 3-Methyl-2-oxobutanoate → CoA + H+ + 2-Isopropylmalate  (cytosol)

5. 2-Isopropylmalate hydro-lyase, EC 4.2.1.33
   2-Isopropylmalate ⇌ H2O + 2-Isopropylmaleate  (cytosol)

6. 3-Isopropylmalate hydro-lyase, EC 4.2.1.33
   3-Isopropylmalate ⇌ H2O + 2-Isopropylmaleate  (cytosol)

7. (R)-2-Methylmalate hydro-lyase, EC 4.2.1.35
   D-Citramalate ⇌ H2O + Citraconate  (cytosol)

8. 3-Isopropylmalate:NAD+ oxidoreductase, EC 1.1.1.85
   NAD + 3-Isopropylmalate ⇌ NADH + H+ + 2-isopropyl-3-oxosuccinate  (cytosol)

9. (R)-2,3-Dihydroxy-3-methylbutanoate:NADP+ oxidoreductase, EC 1.1.1.86
   NADPH + H+ + 2-Oxo-3-hydroxyisovalerate → NADP + 2,3-Dihydroxy-isovalerate  (cytosol)

10. 2-aceto-2-hydroxybutanoate synthase, EC 4.1.3.18
   Pyruvate + H+ + 2-Oxobutyrate → CO2 + 2-Aceto-2-hydroxybutanoate  (cytosol)

11. (S)-2-Aceto-2-hydroxybutanoate:NADP+ oxidoreductase (isomerizing), EC 1.1.1.86, 5.4.99.3
   2-Aceto-2-hydroxybutanoate ⇌ (R)-3-Hydroxy-3-methyl-2-oxopentanoate  (cytosol)

12. (R)-2,3-Dihydroxy-3-methylpentanoate:NADP+ oxidoreductase, EC 1.1.1.86
   NADPH + H+ + (R)-3-Hydroxy-3-methyl-2-oxopentanoate → NADP + 2,3-Dihydroxy-3-methylvalerate  (cytosol)

13. (R)-2,3-Dihydroxy-3-methylpentanoate hydro-lyase, EC 4.2.1.9
   2,3-Dihydroxy-3-methylvalerate → H2O + 3MOP  (cytosol)